Glycolysis in Chryseobacterium pennipullorum

Class: Carbohydrate degradation. Proteins placed by automatic annotation (unreviewed entries).

Sub-pathway: D-glyceraldehyde 3-phosphate and glycerone phosphate from D-glucose
Step 2 of 4: glucose-6-phosphate isomerase (EC 5.3.1.9). Genes: pgi (DRF67_07790, A0A3D9B532)
  alpha-D-glucose 6-phosphate = beta-D-fructose 6-phosphate [RHEA:11816]
Step 3 of 4: 6-phosphofructokinase (EC 2.7.1.11). Genes: pfkA (DRF67_09035, A0A3D9B313)
  beta-D-fructose 6-phosphate + ATP = beta-D-fructose 1,6-bisphosphate + ADP + H(+) [RHEA:16109]
Step 4 of 4: fructose-bisphosphate aldolase (EC 4.1.2.13). Genes: DRF67_19190 (A0A3D9AQW0)
  beta-D-fructose 1,6-bisphosphate = D-glyceraldehyde 3-phosphate + dihydroxyacetone phosphate [RHEA:14729]

Sub-pathway: D-glyceraldehyde 3-phosphate from glycerone phosphate
Step 1 of 1: triose-phosphate isomerase (EC 5.3.1.1). Genes: tpiA (DRF67_10035, A0A3D9B2B5)
  D-glyceraldehyde 3-phosphate = dihydroxyacetone phosphate [RHEA:18585]

Sub-pathway: pyruvate from D-glyceraldehyde 3-phosphate
Step 2 of 5: phosphoglycerate kinase (EC 2.7.2.3). Genes: pgk (DRF67_17080, A0A3D9ATY2)
  (2R)-3-phosphoglycerate + ATP = (2R)-3-phospho-glyceroyl phosphate + ADP [RHEA:14801]
Step 3 of 5: phosphoglycerate mutase (2,3-diphosphoglycerate-dependent) (EC 5.4.2.11); phosphoglycerate mutase (2,3-diphosphoglycerate-independent) (EC 5.4.2.12). Genes: gpmI (DRF67_18205, A0A3D9ASY6), gpmA (DRF67_15980, A0A3D9AVQ7)
  (2R)-2-phosphoglycerate = (2R)-3-phosphoglycerate [RHEA:15901]
Step 4 of 5: phosphopyruvate hydratase (EC 4.2.1.11). Genes: eno (DRF67_06100, A0A3D9B5Z6)
  (2R)-2-phosphoglycerate = phosphoenolpyruvate + H2O [RHEA:10164]
Step 5 of 5: pyruvate kinase (EC 2.7.1.40). Genes: pyk (DRF67_12290, A0A3D9B038)
  pyruvate + ATP = phosphoenolpyruvate + ADP + H(+) [RHEA:18157]
